One subsystem of AGORA2 Staphylococcus pettenkoferi VCU012, a genome-scale metabolic model of Staphylococcus pettenkoferi VCU012, version 2.01: 14 reactions and 14 genes.

1. N-Acetylneuraminate lyase, EC 4.1.3.3
   N-acetylneuraminate -> N-acetyl-D-mannosamine + Pyruvate  (cytosol)
   Genes: g.28242.CDS.2132 or g.28242.CDS.2132

2. N-Acetyl-D-Mannosamine Kinase, EC 2.7.1.60
   N-acetyl-D-mannosamine + ATP -> N-acetyl-D-mannosamine 6-phosphate(2-) + ADP + H+  (cytosol)
   Genes: g.28242.CDS.1997

3. N-acetylmannosamine 6-phosphate epimerase, EC 5.1.3.9
   N-acetyl-D-mannosamine 6-phosphate(2-) <-> N-acetyl-D-glucosamine 6-phosphate(2-)  (cytosol)
   Genes: g.28242.CDS.2126

4. Phosphoacetylglucosamine Mutase, EC 5.4.2.3
   N-acetyl-D-glucosamine 6-phosphate(2-) <-> N-Acetyl-D-glucosamine 1-phosphate  (cytosol)
   Genes: g.28242.CDS.278

5. UDP-N-Acetylglucosamine Diphosphorylase, EC 2.7.7.23
   N-Acetyl-D-glucosamine 1-phosphate + H+ + UTP -> Diphosphate + UDP-N-acetyl-alpha-D-glucosamine(2-)  (cytosol)
   Genes: 904314.5.2168_5_4.peg

6. UDP-N-acetylglucosamine 2-epimerase, EC 5.1.3.14
   UDP-N-acetyl-alpha-D-glucosamine(2-) <-> UDP-N-acetyl-D-mannosamine  (cytosol)
   Genes: g.28242.CDS.836

7. beta-1,4-N-acetylmannosaminyltransferase, EC 2.4.1.187
   UDP-N-acetyl-D-mannosamine + Undecaprenyl diphospho N-acetyl-glucosamine <-> N-Acetyl-beta-D-mannosaminyl-1,4-N-acetyl-D- glucosaminyldiphosphoundecaprenol + H+ + UDP  (cytosol)
   Genes: g.28242.CDS.1652

8. UDP-N-acetyl-D-glucosamine 2-epimerase (Hydrolysis), EC 3.2.1.183, 5.1.3.14, 5.1.3.7
   H2O + UDP-N-acetyl-alpha-D-glucosamine(2-) <-> N-acetyl-D-mannosamine + H+ + UDP  (cytosol)
   Genes: g.28242.CDS.836

9. UDP-N-Acetylglucosamine 4-Epimerase, EC 5.1.3.7
   UDP-N-acetyl-alpha-D-glucosamine(2-) <-> UDP-N-acetyl-D-galactosamine(2-)  (cytosol)
   Genes: g.28242.CDS.631

10. UDP-N-acetylglucosamine 1-carboxyvinyltransferase (EC 2.5.1.7)
   Phosphoenolpyruvate + UDP-N-acetyl-alpha-D-glucosamine(2-) <-> phosphate + UDP-N-acetyl-3-O-(1-carboxyvinyl)-D-glucosamine  (cytosol)
   Genes: g.28242.CDS.319 or g.28242.CDS.571

11. N-Acetylglucosamine-6-Phosphate Deacetylase, EC 3.5.1.25
   N-acetyl-D-glucosamine 6-phosphate(2-) + H2O -> Acetate + D-Glucosamine 6-phosphate  (cytosol)
   Genes: g.28242.CDS.679

12. Glucosamine-6-Phosphate Deaminase, EC 3.5.99.6
   D-Glucosamine 6-phosphate + H2O -> D-Fructose 6-phosphate + Ammonium  (cytosol)
   Genes: g.28242.CDS.47

13. Glutamine-Fructose-6-Phosphate Transaminase, EC 2.6.1.16
   D-Fructose 6-phosphate + L-glutamine -> D-Glucosamine 6-phosphate + L-glutamate  (cytosol)
   Genes: 904314.5.777.peg

14. CDPglucose 4,6-hydro-lyase, EC 4.2.1.45
   CDPglucose -> CDP-4-dehydro-6-deoxy-D-glucose + H2O  (cytosol)
   Genes: g.28242.CDS.1690

Genes: g.28242.CDS.278, g.28242.CDS.2132, g.28242.CDS.679, g.28242.CDS.2126, g.28242.CDS.1997, g.28242.CDS.1690, g.28242.CDS.47, 904314.5.777.peg, g.28242.CDS.1652, g.28242.CDS.836, g.28242.CDS.631, g.28242.CDS.319, g.28242.CDS.571, 904314.5.2168_5_4.peg

Subsystem: Aminosugar metabolism